KDO(2)-lipid A biosynthesis in Prodigiosinella confusarubida

Class: Glycolipid biosynthesis. Proteins placed by automatic annotation (unreviewed entries).

Sub-pathway: KDO(2)-lipid A from CMP-3-deoxy-D-manno-octulosonate and lipid IV(A)
Step 3 of 4: Kdo2-lipid IVA acyltransferase (EC 2.3.1.241). Genes: lpxL (Ser39006_011720, A0A2I5TD44)
  an alpha-Kdo-(2->4)-alpha-Kdo-(2->6)-lipid IVA + a fatty acyl-[ACP] = an alpha-Kdo-(2->4)-alpha-Kdo-(2->6)-(acyl)-lipid IVA + holo-[ACP] [RHEA:69396]
Step 4 of 4: acyl-Kdo2-lipid IVA acyltransferase (EC 2.3.1.243). Genes: msbB (Ser39006_015220, A0A2I5T916)
  an alpha-Kdo-(2->4)-alpha-Kdo-(2->6)-(acyl)-lipid IVA + a fatty acyl-[ACP] = an alpha-Kdo-(2->4)-alpha-Kdo-(2->6)-lipid A + holo-[ACP] [RHEA:69400]

Not placed at a step:
Other members. Genes: acpP (Ser39006_011790, A0A2I5TJJ5)
